Organism: Eucalyptus grandis
Source: MapMan bin assignment (MapMan 3, Phytozome 201)

Genes assigned to this bin (1):
- digoxin

MapMan bin: lipid metabolism > 'exotics' (steroids, squalene etc)
Identifier: 11.8.1013
Parent bin: lipid metabolism > 'exotics'(steroids, squalene etc)
